L-proline degradation into L-glutamate in Ancylomarina subtilis

Class: Amino-acid degradation. Proteins placed by automatic annotation (unreviewed entries).

Sub-pathway: L-glutamate from L-proline
Step 1 of 2: proline dehydrogenase (EC 1.5.5.2). Genes: EV201_1599 (A0A4Q7VL25)
  L-proline + a quinone = (S)-1-pyrroline-5-carboxylate + a quinol + H(+) [RHEA:23784]
Step 2 of 2: L-glutamate gamma-semialdehyde dehydrogenase (EC 1.2.1.88). Genes: EV201_1549 (A0A4Q7VLG1)
  L-glutamate 5-semialdehyde + NAD(+) + H2O = L-glutamate + NADH + 2 H(+) [RHEA:30235]
